gibberellin biosynthesis III (early C-13 hydroxylation)

Organism: Ananas comosus
Source: PineappleCyc enzyme list, placed on PMN pathways by enzyme name (computationally predicted pathway/genome database)

Reaction steps:
1. gibberellin A12 + a reduced [NADPH-hemoprotein reductase] + dioxygen => gibberellin A53 + an oxidized [NADPH-hemoprotein reductase] + H2O (EC 1.14.14; RXN1F-143)
   enzyme: gibberellin C13 oxidase, encoded by Aco011168, Aco011169
2. gibberellin A53 + 2-oxoglutarate + dioxygen => gibberellin44 (open lactone form) + CO2 + succinate (EC 1.14.11; RXN1F-167)
   enzyme: (gibberellin-53), 2-oxoglutarate:oxygen oxidoreductase, encoded by Aco014061, Aco015719, Aco003280, Aco024192, Aco024193
3. gibberellin44 (open lactone form) + 2-oxoglutarate + dioxygen => H2O + gibberellin A19 + succinate + CO2 (EC 1.14.11.12; RXN1F-168)
   enzyme: (gibberellin-44), 2-oxoglutarate:oxygen oxidoreductase, encoded by Aco014061, Aco015719, Aco003280, Aco024192, Aco024193
4. gibberellin A19 + 2-oxoglutarate + dioxygen => H+ + gibberellin A20 + 2 CO2 + succinate (EC 1.14.11; RXN1F-169)
   enzyme: (gibberellin-19), 2-oxoglutarate:oxygen oxidoreductase, encoded by Aco014061, Aco015719, Aco003280, Aco024192, Aco024193
5. gibberellin A20 + 2-oxoglutarate + dioxygen => gibberellin A1 + succinate + CO2 (EC 1.14.11.15; RXN1F-170)
   no enzyme is linked to this step in the database
6. gibberellin A19 + 2-oxoglutarate + dioxygen => H+ + gibberellin A17 + succinate + CO2 (EC 1.14.11; RXN1F-101)
   no enzyme is linked to this step in the database
   follows step 3
7. H+ + gibberellin44 (open lactone form) + 2-oxoglutarate + dioxygen => gibberellin A38 + succinate + CO2 + H2O (EC 1.14.11; RXN-6524)
   no enzyme is linked to this step in the database
   follows step 2

Genes (7): Aco011168, Aco011169, Aco014061, Aco015719, Aco003280, Aco024192, Aco024193

Identifier: PWY-5035
Pathway class: Gibberellin biosynthesis
Linked pathways: gibberellin A12 -> GA12 biosynthesis
Evidence in the reference record: experimental

Summary (from the reference record of this pathway):
General Information: At the time of this review, 136 fully characterized gibberellins (starting with GA1 [PMID 5638147]) have been identified in more than a hundred vascular plant species, seven bacteria and seven fungi [PMID 11986764]. Of these gibberellins only a few have biological activity. Many of the GAs identified early in the history of the discovery of these hormones are the ones which possess the highest biological activity. These include GA1, GA3, GA4, GA5, GA6 and GA7. GA1 is the most active GA for stem elongation in Zea mays and Pisum sativum, while GA4 is the most active GA in Cucurbitaceae and in Arabidopsis thaliana. GA3 (gibberellic acid), on the other hand, has been identified in more than 40 plants and is the major GA in the fungus Gibberella fujikuroi. GA3 is used commercially to promote seed germination, stem elongation and fruit growth. In Lolium, GA5 and GA6 have been shown to enhance flowering, whilst GA1 and GA4 enhanced stem elongation [PMID 12475622]. Gibberellins are diterpenes which, in higher plants, are synthesized in the plastids from glyceraldehyde-3-phosphate and pyruvate via the isopentenyl diphosphate (IPP). They all have either 19 or 20 carbon units grouped into either four or five ring systems (see C20 skeleton and C19 skeleton, respectively). The fifth ring is a lactone ring. GAs containing a tetracyclic ent-gibberellane structure (C20 skeleton) are called C20-GAs, whereas GAs containing a pentacyclic 20-nor-ent-gibberellane structure (C19 skeleton) are called C19-GAs. C20-GAs do not usually have biological activity but can be metabolized to active C19-GAs (note that not all C19-GAs are bioactive). Gibberellins are believed to be synthesized in young tissues of the shoot and also the developing seed. It is uncertain whether young root tissues also produce gibberellins. There is also some evidence that leaves may be the source of some biosynthesis.Active gibberellins show many physiological effects, each depending on the type of gibberellin present as well as the species of plant. Some of the physiological processes stimulated by gibberellins are: i) stimulation of stem elongation by stimulating cell division and elongation, ii) stimulation of bolting/flowering in response to long days, iii) interruption of seed dormancy in plants requiring stratification or light to induce germination, iv) stimulation of enzyme production (α-amylases) in germinating cereal grains for mobilization of seed reserves, v) induction of maleness in dioecious flowers (sex expression), vi) parthenocarpic (seedless) fruit development, and vii) delay of senescence in leaves and citrus fruits. Certain commercial chemicals which are used to stunt growth do so in part because they block the synthesis of gibberellins. Some of these chemicals are phosphon D, amo-1618, cycocel, ancymidol and paclobutrazol (more inhibitors of GA biosynthesis can be found in ). During active growth, the plant will maintain gibberellin homeostasis by metabolizing most gibberellins by rapid hydroxylation to inactive conjugates. Active gibberellin A3 is degraded much slower which helps to explain the symptoms observed in the disease bakanae caused by the rice pathogen Gibberella fujikuroi. This pathogen produces large amounts of GA3 which it secretes. Inactive conjugates might be stored or translocated via the phloem and xylem before their release (activation) at the proper time and in the proper tissue. This Pathway: GA12, the first true gibberellin is synthesized in plastids (see GA12 biosynthesis). It is then further oxidized in the cytosol to a wide range of gibberellins. Depending on the sequence of hydroxylation at the 3β- and 13-positions, parallel pathways branch from GA12 to the C19-GAs, the number and prevalence of these branch pathways varying from species to species. The presence of the early 13-hydroxylation branch pathway, a pathway originating from GA12 via GA53 and leading to the hydroxylated C19 GA1 has been demonstrated in many species including maize, rice, pea and Arabidopsis thaliana [PMID 10557253, 11117879, 9154988, 7630935]. Enzymes: The reactions of this pathway are catalyzed by 2-oxoglutarate-dependent dioxygenases. The first step of this pathway is performed by a gibberellin 13-hydroxylase which to date has not been identified in any of the plant species studied. This elusive enzyme allows for the conversion of GA12 to GA53. The following enzyme of this pathway, gibberellin 20-oxidase, catalyzes the removal of C-20, thereby forming the C19-skeleton in GA20. This enzyme performs the sequential oxidation of C-20 to the alcohol and aldehyde, followed by the removal of the C atom through formation of the 4, 10-lactone ring. The alcohol intermediate (GA44) must be in its open lactone form (free alcohol) to be catalyzed by the enzyme. It is however extracted from plants in its closed δ-lactone form (GIBBERELLIN-44) which is no longer oxidized by GA20-oxidases. Although it is not certain whether this form occurs naturally in planta or is an artifact of the extraction procedure, it is interesting to note that spinach cell-free extracts contain an enzyme able to catalyze the conversion of the δ-lactone form to its free alcohol form. Additional oxidation reactions leading to the formation of growth-active GAs such as GA1 are performed by gibberellin 3-oxidases which, depending on the species, are varyingly regiospecific.
